Selenocysteinyl-tRNA(Sec) biosynthesis in Caenimonas koreensis DSM 17982

Class: Aminoacyl-tRNA biosynthesis. Proteins placed by automatic annotation (unreviewed entries).

Sub-pathway: L-seryl-tRNA(Sec) from L-serine and tRNA(Sec)
Step 1 of 1: serine--tRNA ligase (EC 6.1.1.11). Genes: serS (GHT07_03325, A0A844B4T1)
  tRNA(Ser) + L-serine + ATP = L-seryl-tRNA(Ser) + AMP + diphosphate + H(+) [RHEA:12292]
  tRNA(Sec) + L-serine + ATP = L-seryl-tRNA(Sec) + AMP + diphosphate + H(+) [RHEA:42580]

Sub-pathway: selenocysteinyl-tRNA(Sec) from L-seryl-tRNA(Sec) (bacterial route)
Step 1 of 1: L-seryl-tRNA(Sec) selenium transferase (EC 2.9.1.1). Genes: selA (GHT07_12190, A0A844AVC2)
  L-seryl-tRNA(Sec) + selenophosphate + H(+) = L-selenocysteinyl-tRNA(Sec) + phosphate [RHEA:22728]
